4-aminobutanoate degradation in Penicillium camemberti FM 013

Class: Amino-acid degradation. Proteins placed by automatic annotation (unreviewed entries).

Member: succinate-semialdehyde dehydrogenase (NAD(+)) (EC 1.2.1.24); succinate-semialdehyde dehydrogenase [NAD(P)(+)] (EC 1.2.1.16); succinate-semialdehyde dehydrogenase (NADP(+)) (EC 1.2.1.79). Genes: PCAMFM013_S003g000406 (A0A0G4NZX0), PCAMFM013_S010g000197 (A0A0G4PBX0), PCAMFM013_S050g000038 (A0A0G4PVQ6)
  succinate semialdehyde + NAD(+) + H2O = succinate + NADH + 2 H(+) [RHEA:13217]
  succinate semialdehyde + NADP(+) + H2O = succinate + NADPH + 2 H(+) [RHEA:13213]
